Cellulose degradation in Rhizoctonia solani 123E

Class: Glycan metabolism. Proteins placed by automatic annotation (unreviewed entries).

Other members. Genes: V565_118300 (A0A074RP89), V565_112150 (A0A074RUD5), V565_041830 (A0A074S534), V565_037230 (A0A074S7V1)
